EMBL GEMs Lampropedia cohaerens CT6: Nucleotides and nucleic acids
Organism: Lampropedia cohaerens CT6
3 reactions and 1 gene.
The model file names no subsystems; reactions are grouped by the subsystem or pathway that their identifiers have in BiGG, VMH, KEGG or MetaCyc, so a group may be only a fragment of its pathway.

1. Deoxycytidine kinase (ADADir), EC 2.7.1.145, 2.7.1.213, 2.7.1.74
   ATP + Deoxycytidine => ADP + DCMP + H+  (cytosol)

2. Deoxyinosine kinase (DINSK)
   ATP + Deoxyinosine => ADP + DIMP  (cytosol)

3. Uricase (URIC), EC 1.7.3.3
   2 H2O + O2 + Urate => Allantoin + CO2 + Hydrogen peroxide  (cytosol)
   Genes: WP_046741888.1